# YRDC
Organism: Homo sapiens

Predicted complexes listed under this subunit:
1. YRDC, PHOSPHO1, NECAP2 [hu.MAP3]
2. ACOT7, PGA4, KITLG, MARCKS, TRIP10, YRDC, TIGAR, NTNG1 [hu.MAP3]